Pathway: Folate transport and metabolism - Streptococcus pantholopis
KEGG pathway spat04981
Organism: Streptococcus pantholopis (Prokaryotes > Bacteria > Bacilli > Streptococcus)
Derived from the reference map by orthology, which does not show that the pathway is active here.
Class: Organismal Systems > Digestive system

Genes:
A0O21_08780: 5-formyltetrahydrofolate cyclo-ligase [K01934; EC 6.3.3.2]
A0O21_03830: dihydrofolate reductase [K00287; EC 1.5.1.3]
glyA (A0O21_04385): serine hydroxymethyltransferase [K00600; EC 2.1.2.1]
A0O21_03825: thymidylate synthase [K00560; EC 2.1.1.45]
mmuM (A0O21_03850): homocysteine S-methyltransferase [K00547; EC 2.1.1.10]
